Organism: Cynara cardunculus var. scolymus

Inferred computationally, by protein orthology, from the curated rice pathway; names of forms and residue numbers follow that pathway's proteins.

Steps in order:

(1) Glucosamine-phosphate N-acetyltransferase
Inputs: Ac-CoA + GlcN6P
Outputs: CoA-SH + AcGlcN6P
Takes place in: cytosol
Enzyme or catalyst: Ccrd_020532, glucosamine 6-phosphate N-acetyltransferase activity (EC 2.3.1.4)
Where:
  Ac-CoA = acetyl-CoA(4-)
  GlcN6P = alpha-D-glucosamine 6-phosphate(1-)
  CoA-SH = coenzyme A(4-)
  AcGlcN6P = N-acetyl-D-glucosamine 6-phosphate(2-)
Followed by: step 2

(2) Phosphoacetylglucosamine mutase
Inputs: AcGlcN6P
Outputs: AcGlcN1P
Takes place in: cytosol
Enzyme or catalyst: Ccrd_008274, phosphoacetylglucosamine mutase activity (EC 5.4.2.3)
Where:
  AcGlcN1P = N-acetyl-alpha-D-glucosamine 1-phosphate(2-)

Genes (2): Ccrd_008274, Ccrd_020532

Name of the pathway: UDP-N-acetylgalactosamine biosynthesis
Plant Reactome R-CCD-1119386; GO: UDP-N-acetylgalactosamine biosynthetic process (GO:0019277)

Parent pathway: Secondary metabolism